A KEGG organism pathway
Organism: Hydrogenophaga taeniospiralis (Prokaryotes > Bacteria > Betaproteobacteria > Hydrogenophaga)
The steps and any description are KEGG's general ones. This genome's genes are matched to them by orthology.

## Reaction sequence 1
1) D-Ribulose 5-phosphate <=> D-Arabinose 5-phosphate. D-Arabinose 5-phosphate <=> D-Ribulose 5-phosphate (R01530, EC 5.3.1.13). Catalysed by arabinose-5-phosphate isomerase: KI616_26800.
2) D-Arabinose 5-phosphate => 3-Deoxy-D-manno-octulosonate 8-phosphate. 3-Deoxy-D-manno-octulosonate 8-phosphate + Orthophosphate <=> Phosphoenolpyruvate + D-Arabinose 5-phosphate + H2O (R03254, EC 2.5.1.55). Catalysed by 2-dehydro-3-deoxyphosphooctonate aldolase (KDO 8-P synthase): kdsA (KI616_08970).
3) 3-Deoxy-D-manno-octulosonate 8-phosphate => 3-Deoxy-D-manno-octulosonate. 3-Deoxy-D-manno-octulosonate 8-phosphate + H2O <=> 3-Deoxy-D-manno-octulosonate + Orthophosphate (R03350, EC 3.1.3.45). Catalysed by 3-deoxy-D-manno-octulosonate 8-phosphate phosphatase (KDO 8-P phosphatase): KI616_26795.
4) 3-Deoxy-D-manno-octulosonate => CMP-3-deoxy-D-manno-octulosonate. CTP + 3-Deoxy-D-manno-octulosonate <=> Diphosphate + CMP-3-deoxy-D-manno-octulosonate (R03351, EC 2.7.7.38). Catalysed by 3-deoxy-manno-octulosonate cytidylyltransferase (CMP-KDO synthetase): kdsB (KI616_12535).

## Reaction sequence 2
1) D-Glucose 1-phosphate => dTDP-glucose. dTTP + D-Glucose 1-phosphate <=> Diphosphate + dTDP-glucose (R02328, EC 2.7.7.24). Catalysed by glucose-1-phosphate thymidylyltransferase: rfbA (KI616_08795).
2) dTDP-glucose => dTDP-4-oxo-6-deoxy-D-glucose. dTDP-glucose <=> dTDP-4-oxo-6-deoxy-D-glucose + H2O (R06513, EC 4.2.1.46). Catalysed by dTDP-glucose 4,6-dehydratase: rfbB (KI616_08805).
3) dTDP-4-oxo-6-deoxy-D-glucose <=> dTDP-4-dehydro-beta-L-rhamnose (R06514, EC 5.1.3.13). Catalysed by dTDP-4-dehydrorhamnose 3,5-epimerase: rfbC (KI616_08790).
4) dTDP-4-dehydro-beta-L-rhamnose => dTDP-L-rhamnose. dTDP-L-rhamnose + NADP+ <=> dTDP-4-dehydro-beta-L-rhamnose + NADPH + H+ (R02777, EC 1.1.1.133). Catalysed by dTDP-4-dehydrorhamnose reductase: rfbD (KI616_08800).

## Reaction sequence 3
1) UDP-N-acetyl-alpha-D-glucosamine => UDP-2-acetamido-4-dehydro-2,6-dideoxyglucose. UDP-N-acetyl-alpha-D-glucosamine <=> UDP-2-acetamido-4-dehydro-2,6-dideoxyglucose + H2O (R10266, EC 4.2.1.135). Catalysed by UDP-N-acetylglucosamine 4,6-dehydratase: KI616_08635.
2) UDP-2-acetamido-4-dehydro-2,6-dideoxyglucose => UDP-2-acetamido-2,6-dideoxy-alpha-D-glucose. UDP-2-acetamido-4-dehydro-2,6-dideoxyglucose + NADPH + H+ <=> UDP-2-acetamido-2,6-dideoxy-alpha-D-glucose + NADP+ (R12556, EC 1.1.1.426). Catalysed by UDP-N-acetyl-alpha-D-quinovosamine dehydrogenase: KI616_08645. Alternatively: UDP-2-acetamido-4-dehydro-2,6-dideoxyglucose + NADH + H+ <=> UDP-2-acetamido-2,6-dideoxy-alpha-D-glucose + NAD+ (R12760, EC 1.1.1.426). Catalysed by UDP-N-acetyl-alpha-D-quinovosamine dehydrogenase: KI616_08645.

## Reaction sequence 4
1) GDP-mannose => GDP-4-dehydro-6-deoxy-D-mannose. GDP-mannose <=> GDP-4-dehydro-6-deoxy-D-mannose + H2O (R00888, EC 4.2.1.47). Catalysed by GDPmannose 4,6-dehydratase: gmd (KI616_15185).
2) GDP-4-dehydro-6-deoxy-D-mannose => GDP-L-fucose. GDP-L-fucose + NADP+ <=> GDP-4-dehydro-6-deoxy-D-mannose + NADPH + H+ (R05692, EC 1.1.1.271). Catalysed by GDP-L-fucose synthase: KI616_15155, KI616_15170, KI616_15180.

## Reaction sequence 5 (genes listed for only part of it)
1) Sedoheptulose 7-phosphate <=> D-glycero-alpha-D-manno-Heptose 7-phosphate (R09769, EC 5.3.1.28). Catalysed by D-sedoheptulose 7-phosphate isomerase: KI616_02875.
2) D-glycero-alpha-D-manno-Heptose 7-phosphate => D-glycero-alpha-D-manno-Heptose 1,7-bisphosphate. Reaction R09770. No gene is listed for this step.
3) D-glycero-alpha-D-manno-Heptose 1,7-bisphosphate => D-glycero-alpha-D-manno-Heptose 1-phosphate. D-glycero-alpha-D-manno-Heptose 1,7-bisphosphate + H2O <=> D-glycero-alpha-D-manno-Heptose 1-phosphate + Orthophosphate (R09771, EC 3.1.3.83). Catalysed by D-glycero-D-manno-heptose 1,7-bisphosphate phosphatase: gmhB (KI616_03775).
4) D-glycero-alpha-D-manno-Heptose 1-phosphate => GDP-D-glycero-alpha-D-manno-heptose. Reaction R09772. No gene is listed for this step.

## Further reactions
* UDP-glucose => UDP-glucuronate. UDP-glucose + H2O + 2 NAD+ <=> UDP-glucuronate + 2 NADH + 2 H+ (R00286, EC 1.1.1.22). Catalysed by UDPglucose 6-dehydrogenase: KI616_08845, KI616_15145.
* Sedoheptulose 7-phosphate <=> D-glycero-beta-D-manno-Heptose 7-phosphate (R05645, EC 5.3.1.28). Catalysed by D-sedoheptulose 7-phosphate isomerase: KI616_02875.
* D-glycero-beta-D-manno-Heptose 1,7-bisphosphate => D-glycero-beta-D-manno-Heptose 1-phosphate. D-glycero-beta-D-manno-Heptose 1,7-bisphosphate + H2O <=> D-glycero-beta-D-manno-Heptose 1-phosphate + Orthophosphate (R05647, EC 3.1.3.82). Catalysed by D-glycero-D-manno-heptose 1,7-bisphosphate phosphatase: gmhB.
* CDP-4-dehydro-6-deoxy-D-glucose => CDP-4-dehydro-3,6-dideoxy-D-glucose. CDP-4-dehydro-3,6-dideoxy-D-glucose + NAD+ + H2O <=> CDP-4-dehydro-6-deoxy-D-glucose + NADH + H+ (R03391, EC 1.17.1.1). Catalysed by CDP-4-dehydro-6-deoxyglucose reductase, E3: KI616_02665, KI616_03570, KI616_05525, KI616_22805.
* CDP-4-dehydro-6-deoxy-D-glucose => CDP-4-dehydro-3,6-dideoxy-D-glucose. CDP-4-dehydro-3,6-dideoxy-D-glucose + NADP+ + H2O <=> CDP-4-dehydro-6-deoxy-D-glucose + NADPH + H+ (R03392, EC 1.17.1.1). Catalysed by CDP-4-dehydro-6-deoxyglucose reductase, E3: KI616_02665, KI616_03570, KI616_05525, KI616_22805.
* UDP-N-acetyl-alpha-D-glucosamine <=> UDP-N-acetyl-D-mannosamine (R00420, EC 5.1.3.14). Catalysed by UDP-N-acetylglucosamine 2-epimerase (non-hydrolysing): wecB (KI616_08755).
* D-Mannose 1-phosphate <=> GDP-mannose. GTP + D-Mannose 1-phosphate <=> Diphosphate + GDP-mannose (R00885, EC 2.7.7.13). Catalysed by mannose-1-phosphate guanylyltransferase / mannose-6-phosphate isomerase: KI616_08780, KI616_15175, KI616_26130.
* D-Glucose 1-phosphate <=> UDP-glucose. UTP + D-Glucose 1-phosphate <=> Diphosphate + UDP-glucose (R00289, EC 2.7.7.9). Catalysed by UTP--glucose-1-phosphate uridylyltransferase: galU (KI616_20045).
* N-Acetyl-alpha-D-glucosamine 1-phosphate => UDP-N-acetyl-alpha-D-glucosamine. UTP + N-Acetyl-alpha-D-glucosamine 1-phosphate <=> Diphosphate + UDP-N-acetyl-alpha-D-glucosamine (R00416, EC 2.7.7.23). Catalysed by bifunctional UDP-N-acetylglucosamine pyrophosphorylase / glucosamine-1-phosphate N-acetyltransferase: glmU (KI616_05285).

This pathway is O-Antigen nucleotide sugar biosynthesis - Hydrogenophaga taeniospiralis.
KEGG pathway htn00541
Class: Metabolism > Glycan biosynthesis and metabolism

## Modules complete in this genome
* CMP-KDO biosynthesis, ribulose-5P => CMP-KDO (M00063)
* dTDP-L-Rha biosynthesis, Glc-1P => dTDP-L-Rha (M00793)
* GDP-L-Fuc biosynthesis, GDP-Man => GDP-L-Fuc (M01016)
* UDP-QuiNAc biosynthesis, UDP-GlcNAc => UDP-QuiNAc (M01009)
